Pathway: Terpenoid backbone biosynthesis - Paenibacillus sp. JDR-2
KEGG pathway pjd00900
Organism: Paenibacillus sp. JDR-2 (Prokaryotes > Bacteria > Bacilli > Paenibacillus)
Derived from the reference map by orthology, which does not show that the pathway is active here.
Class: Metabolism > Metabolism of terpenoids and polyketides

Terpenoids, also known as isoprenoids, are a large class of natural products consisting of isoprene (C5) units. There are two biosynthetic pathways, the mevalonate pathway and the non-mevalonate pathway or the MEP/DOXP pathway, for the terpenoid building blocks: isopentenyl diphosphate (IPP) and dimethylallyl diphosphate (DMAPP). The action of prenyltransferases then generates higher-order building blocks: geranyl diphosphate (GPP), farsenyl diphosphate (FPP), and geranylgeranyl diphosphate (GGPP), which are the precursors of monoterpenoids (C10), sesquiterpenoids (C15), and diterpenoids (C20), respectively. Condensation of these building blocks gives rise to the precursors of sterols (C30) and carotenoids (C40). The MEP/DOXP pathway is absent in higher animals and fungi, but in green plants the MEP/DOXP and mevalonate pathways co-exist in separate cellular compartments. The MEP/DOXP pathway, operating in the plastids, is responsible for the formation of essential oil monoterpenes and linalyl acetate, some sesquiterpenes, diterpenes, and carotenoids and phytol. The mevalonate pathway, operating in the cytosol, gives rise to triterpenes, sterols, and most sesquiterpenes.

C5 isoprenoid biosynthesis, non-mevalonate pathway (module M00096, complete in this genome)
Step 1: D-Glyceraldehyde 3-phosphate + Pyruvate <=> 1-Deoxy-D-xylulose 5-phosphate. Pyruvate + D-Glyceraldehyde 3-phosphate <=> 1-Deoxy-D-xylulose 5-phosphate + CO2 (R05636, EC 2.2.1.7). Catalysed by 1-deoxy-D-xylulose-5-phosphate synthase: Pjdr2_2312.
Step 2: 1-Deoxy-D-xylulose 5-phosphate => 2-C-Methyl-D-erythritol 4-phosphate. 2-C-Methyl-D-erythritol 4-phosphate + NADP+ <=> 1-Deoxy-D-xylulose 5-phosphate + NADPH + H+ (R05688, EC 1.1.1.267). Catalysed by 1-deoxy-D-xylulose-5-phosphate reductoisomerase: Pjdr2_3415.
Step 3: 2-C-Methyl-D-erythritol 4-phosphate => 4-(Cytidine 5'-diphospho)-2-C-methyl-D-erythritol. 2-C-Methyl-D-erythritol 4-phosphate + CTP <=> 4-(Cytidine 5'-diphospho)-2-C-methyl-D-erythritol + Diphosphate (R05633, EC 2.7.7.60). Catalysed by 2-C-methyl-D-erythritol 4-phosphate cytidylyltransferase: Pjdr2_5708.
Step 4: 4-(Cytidine 5'-diphospho)-2-C-methyl-D-erythritol => 2-Phospho-4-(cytidine 5'-diphospho)-2-C-methyl-D-erythritol. 4-(Cytidine 5'-diphospho)-2-C-methyl-D-erythritol + ATP <=> 2-Phospho-4-(cytidine 5'-diphospho)-2-C-methyl-D-erythritol + ADP (R05634, EC 2.7.1.148). Catalysed by 4-diphosphocytidyl-2-C-methyl-D-erythritol kinase: Pjdr2_0031.
Step 5: 2-Phospho-4-(cytidine 5'-diphospho)-2-C-methyl-D-erythritol => 2-C-Methyl-D-erythritol 2,4-cyclodiphosphate. 2-Phospho-4-(cytidine 5'-diphospho)-2-C-methyl-D-erythritol <=> 2-C-Methyl-D-erythritol 2,4-cyclodiphosphate + CMP (R05637, EC 4.6.1.12). Catalysed by 2-C-methyl-D-erythritol 2,4-cyclodiphosphate synthase: Pjdr2_5707.
Step 6: 2-C-Methyl-D-erythritol 2,4-cyclodiphosphate => 1-Hydroxy-2-methyl-2-butenyl 4-diphosphate. 2-C-Methyl-D-erythritol 2,4-cyclodiphosphate + 2 Reduced ferredoxin <=> 1-Hydroxy-2-methyl-2-butenyl 4-diphosphate + H2O + 2 Oxidized ferredoxin (R08689, EC 1.17.7.1). Catalysed by (E)-4-hydroxy-3-methylbut-2-enyl-diphosphate synthase: Pjdr2_4447. Alternatively: 1-Hydroxy-2-methyl-2-butenyl 4-diphosphate + H2O + Oxidized flavodoxin <=> 2-C-Methyl-D-erythritol 2,4-cyclodiphosphate + Reduced flavodoxin (R10859, EC 1.17.7.3). Catalysed by (E)-4-hydroxy-3-methylbut-2-enyl-diphosphate synthase: Pjdr2_4447.
Step 7: 1-Hydroxy-2-methyl-2-butenyl 4-diphosphate => Isopentenyl diphosphate. 1-Hydroxy-2-methyl-2-butenyl 4-diphosphate + 2 Reduced ferredoxin + 2 H+ <=> Isopentenyl diphosphate + 2 Oxidized ferredoxin + H2O (R05884, EC 1.17.7.4). Catalysed by 4-hydroxy-3-methylbut-2-en-1-yl diphosphate reductase: Pjdr2_4780.
Step 8: Isopentenyl diphosphate <=> Dimethylallyl diphosphate (R01123, EC 5.3.3.2). Catalysed by isopentenyl-diphosphate Delta-isomerase: Pjdr2_4464.

C10-C20 isoprenoid biosynthesis, bacteria (module M00364, complete in this genome)
Step 1: Dimethylallyl diphosphate + Isopentenyl diphosphate => Geranyl diphosphate. Dimethylallyl diphosphate + Isopentenyl diphosphate <=> Diphosphate + Geranyl diphosphate (R01658, EC 2.5.1.1). Catalysed by geranylgeranyl diphosphate synthase, type II: Pjdr2_2311.
Step 2: Geranyl diphosphate + Isopentenyl diphosphate => trans,trans-Farnesyl diphosphate. Geranyl diphosphate + Isopentenyl diphosphate <=> Diphosphate + trans,trans-Farnesyl diphosphate (R02003, EC 2.5.1.10). Catalysed by geranylgeranyl diphosphate synthase, type II: Pjdr2_2311.
Step 3: trans,trans-Farnesyl diphosphate + Isopentenyl diphosphate => Geranylgeranyl diphosphate. trans,trans-Farnesyl diphosphate + Isopentenyl diphosphate <=> Diphosphate + Geranylgeranyl diphosphate (R02061, EC 2.5.1.29). Catalysed by geranylgeranyl diphosphate synthase, type II: Pjdr2_2311.

Further reactions
* Acetyl-CoA <=> Acetoacetyl-CoA. 2 Acetyl-CoA <=> CoA + Acetoacetyl-CoA (R00238, EC 2.3.1.9). Catalysed by acetyl-CoA C-acetyltransferase: Pjdr2_2766.
* trans-Anhydromevalonate 5-phosphate => Isopentenyl phosphate. trans-Anhydromevalonate 5-phosphate <=> Isopentenyl phosphate + CO2 (R12895, EC 4.1.1.126). Catalysed by flavin prenyltransferase: Pjdr2_2409.
* 1-Hydroxy-2-methyl-2-butenyl 4-diphosphate => Dimethylallyl diphosphate. Dimethylallyl diphosphate + 2 Oxidized ferredoxin + H2O <=> 1-Hydroxy-2-methyl-2-butenyl 4-diphosphate + 2 Reduced ferredoxin + 2 H+ (R08210, EC 1.17.7.4). Catalysed by 4-hydroxy-3-methylbut-2-en-1-yl diphosphate reductase: Pjdr2_4780.
* trans,trans-Farnesyl diphosphate => di-trans,poly-cis-Undecaprenyl diphosphate. trans,trans-Farnesyl diphosphate + 8 Isopentenyl diphosphate <=> di-trans,poly-cis-Undecaprenyl diphosphate + 8 Diphosphate (R06447, EC 2.5.1.31). Catalysed by undecaprenyl diphosphate synthase: Pjdr2_3417.
* trans,trans-Farnesyl diphosphate => all-trans-Heptaprenyl diphosphate. trans,trans-Farnesyl diphosphate + 4 Isopentenyl diphosphate <=> all-trans-Heptaprenyl diphosphate + 4 Diphosphate (R09247, EC 2.5.1.30). Catalysed by heptaprenyl diphosphate synthase component 1: Pjdr2_2406; heptaprenyl diphosphate synthase component 2: Pjdr2_2411.

Compounds on the reference map, across all species
Pyruvate; Acetyl-CoA; D-Glyceraldehyde 3-phosphate; Isopentenyl diphosphate; Dimethylallyl diphosphate; Acetoacetyl-CoA; Geranyl diphosphate; Geranylgeranyl diphosphate; (S)-3-Hydroxy-3-methylglutaryl-CoA; (R)-Mevalonate; trans,trans-Farnesyl diphosphate; (R)-5-Phosphomevalonate; (2E,6E)-Farnesol; (R)-5-Diphosphomevalonate; all-trans-Hexaprenyl diphosphate; cis-1,4-Polyisoprene; 2-trans,6-trans-Farnesal; all-trans-Nonaprenyl diphosphate; all-trans-Octaprenyl diphosphate; all-trans-Heptaprenyl diphosphate; Protein C-terminal S-farnesyl-L-cysteine; di-trans,poly-cis-Undecaprenyl diphosphate; Protein C-terminal S-farnesyl-L-cysteine methyl ester; Phytyl diphosphate; ditrans,polycis-Polyprenyl diphosphate; Polyprenol; 2-C-Methyl-D-erythritol 4-phosphate; 4-(Cytidine 5'-diphospho)-2-C-methyl-D-erythritol; 2-Phospho-4-(cytidine 5'-diphospho)-2-C-methyl-D-erythritol; 1-Deoxy-D-xylulose 5-phosphate; 2-C-Methyl-D-erythritol 2,4-cyclodiphosphate; 1-Hydroxy-2-methyl-2-butenyl 4-diphosphate; Isoprene; 2-cis,6-trans-Farnesyl diphosphate; all-trans-Decaprenyl diphosphate; trans,octacis-Decaprenyl diphosphate; Farnesylcysteine; 2-cis,6-cis-Farnesyl diphosphate; tritrans,heptacis-Undecaprenyl diphosphate; trans,polycis-Polyprenyl diphosphate; S-Farnesyl protein; trans,trans-Farnesyl phosphate; Isopentenyl phosphate; (R)-Mevalonate 3-phosphate; (R)-Mevalonate 3,5-bisphosphate; trans-Anhydromevalonate 5-phosphate

Modules complete in this genome
* C10-C20 isoprenoid biosynthesis, bacteria (M00364)
* C5 isoprenoid biosynthesis, non-mevalonate pathway (M00096)

Related pathways
* Glycolysis / Gluconeogenesis; Steroid biosynthesis; Ubiquinone and other terpenoid-quinone biosynthesis; Cysteine and methionine metabolism; Sesquiterpenoid and triterpenoid biosynthesis
